5-phospho-alpha-D-ribose 1-diphosphate biosynthesis in Paractinoplanes brasiliensis

Class: Metabolic intermediate biosynthesis. Proteins placed by automatic annotation (unreviewed entries).

Sub-pathway: 5-phospho-alpha-D-ribose 1-diphosphate from D-ribose 5-phosphate (route I)
Step 1 of 1: ribose-phosphate diphosphokinase (EC 2.7.6.1). Genes: prs (C8E87_3865, A0A4R6JZA2)
  D-ribose 5-phosphate + ATP = 5-phospho-alpha-D-ribose 1-diphosphate + AMP + H(+) [RHEA:15609]
